Glycoside Hydrolase family GH2_21

CAZy family.
Mechanism: Retaining e
Clan: GH-A
3D Structure Status: ( β / α ) 8 barrel
Catalytic Nucleophile/Base: Glu (experimental)
Catalytic Proton Donor: Glu (experimental)

Activities (name, then the residues and bonds around the reacting bond, then the reactant):
EC 3.2.1.31: b-glucuronidase [bDGlcpA 1,X alcohol H2O
Characterized enzymes:
β-glucuronidase (BcellWH2_04226; BACWH2_3980; Lacz_22), EC 3.2.1.31 - Bacteroides cellulosilyticus WH2; GenBank ALJ61443.1; UniProt A0A0N7IFX8
β-glucuronidase (BT4181;BT_4181), EC 3.2.1.31 - Bacteroides thetaiotaomicron VPI-5482; GenBank AAO79286.1; UniProt Q8A040
[ulvan] β-1,2-glucuronidase (BN863_22060), EC 3.2.1.31 - Formosa agariphila KMM 3901; GenBank CDF79918.1; UniProt T2KN75; PDB 6HPD
β-glucuronidase (B160DRAFT_01711), EC 3.2.1.31 - Niabella aurantiaca DSM 17617; GenBank WP_018628801.1